A KEGG organism pathway
Organism: Streptomonospora nanhaiensis (Prokaryotes > Bacteria > Actinomycetota > Streptomonospora)
Projected from a reference pathway through KEGG orthologs, so not all of it need apply to this organism.

## Reactions
  1D-myo-Inositol 3-phosphate => myo-Inositol. 1D-myo-Inositol 3-phosphate + H2O <=> myo-Inositol + Orthophosphate (R01187, EC 3.1.3.25). Catalysed by myo-inositol-1(or 4)-monophosphatase: OUQ99_09895.
  Inositol 1-phosphate => myo-Inositol. Inositol 1-phosphate + H2O <=> myo-Inositol + Orthophosphate (R01185, EC 3.1.3.25). Catalysed by myo-inositol-1(or 4)-monophosphatase: OUQ99_09895.
  3-Oxopropanoate => Acetyl-CoA. 3-Oxopropanoate + CoA + NAD+ <=> Acetyl-CoA + CO2 + NADH + H+ (R00705, EC 1.2.1.18, 1.2.1.27). Catalysed by malonate-semialdehyde dehydrogenase (acetylating) / methylmalonate-semialdehyde dehydrogenase: OUQ99_05705.
  3-Oxopropanoate => Acetyl-CoA. 3-Oxopropanoate + CoA + NADP+ <=> Acetyl-CoA + CO2 + NADPH + H+ (R00706, EC 1.2.1.18). Catalysed by malonate-semialdehyde dehydrogenase (acetylating) / methylmalonate-semialdehyde dehydrogenase: OUQ99_05705.
  Glycerone phosphate => D-Glyceraldehyde 3-phosphate. D-Glyceraldehyde 3-phosphate <=> Glycerone phosphate (R01015, EC 5.3.1.1). Catalysed by triosephosphate isomerase (TIM): tpiA (OUQ99_09130).
  1D-myo-Inositol 3-phosphate => 1-Phosphatidyl-1D-myo-inositol 3-phosphate. 1D-myo-Inositol 3-phosphate + CDP-diacylglycerol <=> 1-Phosphatidyl-1D-myo-inositol 3-phosphate + CMP (R13328, EC 2.7.8.-). Catalysed by phosphatidylinositol phosphate synthase: OUQ99_23110.
  myo-Inositol 4-phosphate => myo-Inositol. myo-Inositol 4-phosphate + H2O <=> myo-Inositol + Orthophosphate (R01186, EC 3.1.3.25). Catalysed by myo-inositol-1(or 4)-monophosphatase: OUQ99_09895.
  D-Glucose 6-phosphate <=> 1D-myo-Inositol 3-phosphate (R07324, EC 5.5.1.4). Catalysed by myo-inositol-1-phosphate synthase: OUQ99_13475, OUQ99_31255.

Name of this pathway: Inositol phosphate metabolism - Streptomonospora nanhaiensis
KEGG pathway snah00562
Class: Metabolism > Carbohydrate metabolism
